AGORA2 Scardovia wiggsiae F0424: Inositol phosphate metabolism
Organism: Scardovia wiggsiae F0424
4 reactions and 2 genes.

1. Myo-inositol-1-phosphate isomerase (MI1PI), EC 5.5.1.4
   1D-myo-inositol 1-phosphate(2-) <=> D-Glucose 6-phosphate  (cytosol)
   Genes: HMPREF9156_RS0100295

2. Myo-Inositol 1-Phosphatase (MI1PP), EC 3.1.3.25
   H2O + 1D-myo-inositol 1-phosphate(2-) => myo-inositol + phosphate  (cytosol)
   Genes: HMPREF9156_RS0101175

3. Myo-Inositol 3-Phosphatase (MI3PP), EC 3.1.3.25
   H2O + 1D-myo-inositol 3-phosphate(2-) => myo-inositol + phosphate  (cytosol)
   Genes: HMPREF9156_RS0101175

4. Myo-Inositol 4-Phosphatase (MI4PP), EC 3.1.3.25
   H2O + 1D-myo-inositol 4-phosphate(2-) => myo-inositol + phosphate  (cytosol)
   Genes: HMPREF9156_RS0101175